3,4-dihydroxybenzoate biosynthesis in Geodermatophilus telluris

Class: Aromatic compound metabolism. Proteins placed by automatic annotation (unreviewed entries).

Sub-pathway: 3,4-dihydroxybenzoate from 3-dehydroquinate
Step 2 of 2: 3-dehydroshikimate dehydratase (EC 4.2.1.118). Genes: SAMN05660690_2849 (A0A1G6QF85)
  3-dehydroshikimate = 3,4-dihydroxybenzoate + H2O [RHEA:24848]
